# Glycerolipid metabolism - Methylomonas methanica
KEGG pathway mmt00561
Organism: Methylomonas methanica (Prokaryotes > Bacteria > other Gammaproteobacteria > Methylomonas)
Genes are placed on KEGG's reference pathway by orthology. The organism may not use every step.
Class: Metabolism > Lipid metabolism

Reactions:
- 1-Acyl-sn-glycerol 3-phosphate => Phosphatidate. Phosphatidate + CoA <=> 1-Acyl-sn-glycerol 3-phosphate + Acyl-CoA (R02241, EC 2.3.1.51). Catalysed by 1-acyl-sn-glycerol-3-phosphate acyltransferase: Metme_4537.
- Acyl phosphate + sn-Glycerol 3-phosphate => 1-Acyl-sn-glycerol 3-phosphate. Acyl phosphate + sn-Glycerol 3-phosphate <=> 1-Acyl-sn-glycerol 3-phosphate + Orthophosphate (R12241, EC 2.3.1.275). Catalysed by acyl phosphate:glycerol-3-phosphate acyltransferase: Metme_0752.
- 1,2-Diacyl-sn-glycerol => Phosphatidate. ATP + 1,2-Diacyl-sn-glycerol <=> ADP + Phosphatidate (R02240, EC 2.7.1.107). Catalysed by diacylglycerol kinase (ATP): Metme_1838.
- Glycerone => Glycerone phosphate. Phosphoenolpyruvate + Glycerone <=> Pyruvate + Glycerone phosphate (R01012, EC 2.7.1.121). Catalysed by phosphoenolpyruvate---glycerone phosphotransferase subunit DhaK: Metme_2605; phosphoenolpyruvate---glycerone phosphotransferase subunit DhaL: Metme_2604.
- D-Glycerate => 2-Phospho-D-glycerate. D-Glycerate + ATP <=> 2-Phospho-D-glycerate + ADP (R08572, EC 2.7.1.165). Catalysed by glycerate 2-kinase: Metme_2716.
- Glycerol <=> D-Glyceraldehyde. Glycerol + NADP+ <=> D-Glyceraldehyde + NADPH + H+ (R01041, EC 1.1.1.2). Catalysed by alcohol dehydrogenase (NADP+): Metme_1509.
- Acyl-[acyl-carrier protein] => Acyl phosphate. Acyl-[acyl-carrier protein] + Orthophosphate <=> Acyl phosphate + Acyl-carrier protein (R12240, EC 2.3.1.274). Catalysed by phosphate acyltransferase: Metme_1086.
